Organism: Candidatus Nitrosocosmicus oleophilus. Proteins placed by automatic annotation (unreviewed entries).

Sub-pathway: XMP from IMP
Step 1 of 1: IMP dehydrogenase (EC 1.1.1.205). Genes: guaB_2 (NMY3_03356, A0A654M4S6)
  IMP + NAD(+) + H2O = XMP + NADH + H(+) [RHEA:11708]

Pathway: XMP biosynthesis via de novo pathway (purine metabolism) in Candidatus Nitrosocosmicus oleophilus.
